Polypeptide chain elongation in Roseateles asaccharophilus

Class: Protein biosynthesis. Proteins placed by automatic annotation (unreviewed entries).

Other members. Genes: efp (DFR39_102512, A0A4R6NE15)
